# Amino acid metabolism > amino acid degradation > branched-chain amino acids > branched-chain alpha-keto acid dehydrogenase complex > E1 2-oxoisovalerate dehydrogenase subcomplex > subunit alpha

Organism: Marchantia polymorpha
Source: MapMan bin assignment (MapMan store resource 538)

Genes assigned to this bin (1):
- mapoly0027s0073

Identifier: 4.6.7.2.1.1
Parent bin: Amino acid metabolism > amino acid degradation > branched-chain amino acids > branched-chain alpha-keto acid dehydrogenase complex > E1 2-oxoisovalerate dehydrogenase subcomplex
